Organism: Brucella suis 1330. Proteins placed by automatic annotation (unreviewed entries).

Sub-pathway: N(1)-(5-phospho-D-ribosyl)glycinamide from 5-phospho-alpha-D-ribose 1-diphosphate
Step 1 of 2: amidophosphoribosyltransferase (EC 2.4.2.14). Genes: purF (BS1330_I0447, A0A0H3G239)
  5-phospho-beta-D-ribosylamine + L-glutamate + diphosphate = 5-phospho-alpha-D-ribose 1-diphosphate + L-glutamine + H2O [RHEA:14905]

Sub-pathway: N(2)-formyl-N(1)-(5-phospho-D-ribosyl)glycinamide from N(1)-(5-phospho-D-ribosyl)glycinamide (10-formyl THF route)
Step 1 of 1: phosphoribosylglycinamide formyltransferase 1 (EC 2.1.2.2). Genes: purN (BS1330_I0705, A0A0H3G630)
  N(1)-(5-phospho-beta-D-ribosyl)glycinamide + (6R)-10-formyltetrahydrofolate = N(2)-formyl-N(1)-(5-phospho-beta-D-ribosyl)glycinamide + (6S)-5,6,7,8-tetrahydrofolate + H(+) [RHEA:15053]

Sub-pathway: 5-amino-1-(5-phospho-D-ribosyl)imidazole from N(2)-formyl-N(1)-(5-phospho-D-ribosyl)glycinamide
Step 1 of 2: phosphoribosylformylglycinamidine synthase (EC 6.3.5.3). Genes: purS (BS1330_I0837, A0A0H3G6D4)
  N(2)-formyl-N(1)-(5-phospho-beta-D-ribosyl)glycinamide + L-glutamine + ATP + H2O = 2-formamido-N(1)-(5-O-phospho-beta-D-ribosyl)acetamidine + L-glutamate + ADP + phosphate + H(+) [RHEA:17129]

Sub-pathway: 5-amino-1-(5-phospho-D-ribosyl)imidazole-4-carboxylate from 5-amino-1-(5-phospho-D-ribosyl)imidazole (N5-CAIR route)
Step 1 of 2: 5-(carboxyamino)imidazole ribonucleotide synthase (EC 6.3.4.18). Genes: purK (BS1330_I1739, A0A0H3G8G9)
  5-amino-1-(5-phospho-beta-D-ribosyl)imidazole + hydrogencarbonate + ATP = 5-carboxyamino-1-(5-phospho-D-ribosyl)imidazole + ADP + phosphate + 2 H(+) [RHEA:19317]

Sub-pathway: 5-amino-1-(5-phospho-D-ribosyl)imidazole-4-carboxamide from 5-amino-1-(5-phospho-D-ribosyl)imidazole-4-carboxylate
Step 2 of 2: adenylosuccinate lyase (EC 4.3.2.2). Genes: purB (BS1330_I0845, A0A0H3G370)
  (2S)-2-[5-amino-1-(5-phospho-beta-D-ribosyl)imidazole-4-carboxamido]succinate = 5-amino-1-(5-phospho-beta-D-ribosyl)imidazole-4-carboxamide + fumarate [RHEA:23920]
  N(6)-(1,2-dicarboxyethyl)-AMP = fumarate + AMP [RHEA:16853]

Sub-pathway: formate from 10-formyl-5,6,7,8-tetrahydrofolate
Step 1 of 1: formyltetrahydrofolate deformylase (EC 3.5.1.10). Genes: purU (BS1330_II0901, A0A0H3G7F5)
  (6R)-10-formyltetrahydrofolate + H2O = (6S)-5,6,7,8-tetrahydrofolate + formate + H(+) [RHEA:19833]

Pathway: IMP biosynthesis via de novo pathway (purine metabolism) in Brucella suis 1330.
